Organism: Ferroplasma acidarmanus Fer1. Proteins placed by automatic annotation (unreviewed entries).

Sub-pathway: XMP from IMP
Step 1 of 1: IMP dehydrogenase (EC 1.1.1.205). Genes: guaB (FACI_IFERC00001G0898, S0ANN8)
  IMP + NAD(+) + H2O = XMP + NADH + H(+) [RHEA:11708]

Pathway: XMP biosynthesis via de novo pathway (purine metabolism) in Ferroplasma acidarmanus Fer1.
